# Citrate cycle (TCA cycle) - Bifidobacterium pseudocatenulatum
KEGG pathway bpsc00020
Organism: Bifidobacterium pseudocatenulatum (Prokaryotes > Bacteria > Actinomycetota > Bifidobacterium)
Projected from a reference pathway through KEGG orthologs, so not all of it need apply to this organism.
Class: Metabolism > Carbohydrate metabolism

[Citrate cycle, first carbon oxidation, oxaloacetate => 2-oxoglutarate (module M00010, complete in this genome)]
1) Oxaloacetate + Acetyl-CoA <=> Citrate. Citrate + CoA <=> Acetyl-CoA + H2O + Oxaloacetate (R00351, EC 2.3.3.1). Catalysed by citrate synthase: BBPC_0495.
2) Citrate <=> Isocitrate. Citrate <=> cis-Aconitate + H2O (R01325, EC 4.2.1.3). Catalysed by aconitate hydratase: BBPC_1221. Then: Isocitrate <=> cis-Aconitate + H2O (R01900, EC 4.2.1.3). Catalysed by aconitate hydratase: BBPC_1221. Alternatively: Citrate <=> Isocitrate (R01324, EC 4.2.1.3). Catalysed by aconitate hydratase: BBPC_1221.
3) Isocitrate => 2-Oxoglutarate. Isocitrate + NADP+ <=> Oxalosuccinate + NADPH + H+ (R01899, EC 1.1.1.42). Catalysed by isocitrate dehydrogenase: BBPC_0884. Then: Oxalosuccinate <=> 2-Oxoglutarate + CO2 (R00268, EC 1.1.1.42). Catalysed by isocitrate dehydrogenase: BBPC_0884. Alternatively: Isocitrate + NADP+ <=> 2-Oxoglutarate + CO2 + NADPH + H+ (R00267, EC 1.1.1.42). Catalysed by isocitrate dehydrogenase: BBPC_0884.

[Citrate cycle (TCA cycle, Krebs cycle) (module M00009, partly present)]
1) Acetyl-CoA + Oxaloacetate <=> Citrate. Reaction R00351 (BBPC_0495), as in step 1 of module M00010.
2) Citrate <=> Isocitrate. Reaction R01325 (BBPC_1221), as in step 2 of module M00010. Then: Reaction R01900 (BBPC_1221), as in step 2 of module M00010. Alternatively: Reaction R01324 (BBPC_1221), as in step 2 of module M00010.
3) Isocitrate => 2-Oxoglutarate. Reaction R01899 (BBPC_0884), as in step 3 of module M00010. Then: Reaction R00268 (BBPC_0884), as in step 3 of module M00010. Alternatively: Reaction R00267 (BBPC_0884), as in step 3 of module M00010.
4) 2-Oxoglutarate + Enzyme N6-(lipoyl)lysine => [Dihydrolipoyllysine-residue succinyltransferase] S-succinyldihydrolipoyllysine. Reaction R00621 then R03316 or R01700. No gene is listed for this step.
5) [Dihydrolipoyllysine-residue succinyltransferase] S-succinyldihydrolipoyllysine <=> Succinyl-CoA + Enzyme N6-(dihydrolipoyl)lysine. Reaction R02570. No gene is listed for this step.
6) Enzyme N6-(dihydrolipoyl)lysine <=> Enzyme N6-(lipoyl)lysine. Enzyme N6-(dihydrolipoyl)lysine + NAD+ <=> Enzyme N6-(lipoyl)lysine + NADH + H+ (R07618, EC 1.8.1.4). Catalysed by dihydrolipoyl dehydrogenase: BBPC_1057.
7) Succinyl-CoA <=> Succinate. ATP + Succinate + CoA <=> ADP + Orthophosphate + Succinyl-CoA (R00405, EC 6.2.1.5). Catalysed by succinyl-CoA synthetase alpha subunit: BBPC_0968; succinyl-CoA synthetase beta subunit: BBPC_0969.
8) Succinate <=> Fumarate. Quinone + Succinate <=> Hydroquinone + Fumarate (R02164, EC 1.3.5.1). Catalysed by succinate dehydrogenase flavoprotein subunit: BBPC_0661; succinate dehydrogenase iron-sulfur subunit: BBPC_0660.
9) Fumarate <=> (S)-Malate. Reaction R01082. No gene is listed for this step.
10) (S)-Malate => Oxaloacetate. Reaction R00342 or R00361. No gene is listed for this step.

[Modules complete in this genome]
Citrate cycle, first carbon oxidation, oxaloacetate => 2-oxoglutarate (M00010)
